Pathway: Ascorbate and aldarate metabolism - Floricoccus penangensis
KEGG pathway fpen00053
Organism: Floricoccus penangensis (Prokaryotes > Bacteria > Bacilli > Floricoccus)
The steps and any description are KEGG's general ones. This genome's genes are matched to them by orthology.
Only part of this genome's gene assignments is listed here.
Class: Metabolism > Carbohydrate metabolism

Ascorbate degradation, ascorbate => D-xylulose-5P (module M00550, complete in this genome):
1. Ascorbate => L-Ascorbate 6-phosphate. Protein N(pi)-phospho-L-histidine + Ascorbate <=> Protein histidine + L-Ascorbate 6-phosphate (R07671, EC 2.7.1.194). Catalysed by ascorbate PTS system EIIA or EIIAB component: KIW23_07110; ascorbate PTS system EIIB component: KIW23_07100; ascorbate PTS system EIIC component: KIW23_07105.
2. L-Ascorbate 6-phosphate => 3-Dehydro-L-gulonate 6-phosphate. L-Ascorbate 6-phosphate + H2O <=> 3-Dehydro-L-gulonate 6-phosphate (R07677, EC 3.1.1.-). Catalysed by L-ascorbate 6-phosphate lactonase: ulaG (KIW23_07115).
3. 3-Dehydro-L-gulonate 6-phosphate => L-Xylulose 5-phosphate. 3-Dehydro-L-gulonate 6-phosphate + H+ <=> L-Xylulose 5-phosphate + CO2 (R07125, EC 4.1.1.85). Catalysed by 3-dehydro-L-gulonate-6-phosphate decarboxylase: KIW23_07095.
4. L-Xylulose 5-phosphate => L-Ribulose 5-phosphate. Reaction R03244.
5. L-Ribulose 5-phosphate <=> D-Xylulose 5-phosphate (R05850, EC 5.1.3.4). Catalysed by L-ribulose-5-phosphate 4-epimerase: KIW23_07085.

Further reactions:
- D-Glucuronolactone <=> D-Glucarate. D-Glucuronolactone + NAD+ + 2 H2O <=> D-Glucarate + NADH + H+ (R02957, EC 1.2.1.3). Catalysed by aldehyde dehydrogenase (NAD+): KIW23_05055.
- 2,5-Dioxopentanoate <=> 2-Oxoglutarate. 2,5-Dioxopentanoate + NADP+ + H2O <=> 2-Oxoglutarate + NADPH + H+ (R00264, EC 1.2.1.3). Catalysed by aldehyde dehydrogenase (NAD+): KIW23_05055.

Modules complete in this genome:
- Ascorbate degradation, ascorbate => D-xylulose-5P (M00550)
